Wybutosine-tRNA(Phe) biosynthesis in Spizaetus tyrannus

Class: tRNA modification. Proteins placed by automatic annotation (unreviewed entries).

Member: tRNA 4-demethylwyosine synthase (AdoMet-dependent) (EC 4.1.3.44). Genes: Tyw1 (SPITYR_R08501, A0A7L0BUX7)
  N(1)-methylguanosine(37) in tRNA(Phe) + pyruvate + S-adenosyl-L-methionine = 4-demethylwyosine(37) in tRNA(Phe) + 5'-deoxyadenosine + L-methionine + CO2 + H2O [RHEA:36347]
Member: tRNA(Phe) 7-[(3-amino-3-carboxypropyl)-4-demethylwyosine(37)-N(4)]-methyltransferase (EC 2.1.1.282). Genes: Tyw3 (SPITYR_R11246, A0A7L0C7X6)
  4-demethyl-7-[(3S)-3-amino-3-carboxypropyl]wyosine(37) in tRNA(Phe) + S-adenosyl-L-methionine = 7-[(3S)-3-amino-3-carboxypropyl]wyosine(37) in tRNA(Phe) + S-adenosyl-L-homocysteine + H(+) [RHEA:36635]
Member: tRNA(Phe) {7-[3-amino-3-(methoxycarbonyl)propyl]wyosine(37)-N}-methoxycarbonyltransferase (EC 2.3.1.231); tRNA(Phe) [7-(3-amino-3-carboxypropyl)wyosine(37)-O]-methyltransferase (EC 2.1.1.290). Genes: Lcmt2 (SPITYR_R13327, A0A7L0CD83)
  7-[(3S)-(3-amino-3-methoxycarbonyl)propyl]wyosine(37) in tRNA(Phe) + S-adenosyl-L-methionine + CO2 = wybutosine(37) in tRNA(Phe) + S-adenosyl-L-homocysteine + 2 H(+) [RHEA:37119]
  7-[(3S)-3-amino-3-carboxypropyl]wyosine(37) in tRNA(Phe) + S-adenosyl-L-methionine = 7-[(3S)-(3-amino-3-methoxycarbonyl)propyl]wyosine(37) in tRNA(Phe) + S-adenosyl-L-homocysteine [RHEA:36903]
